One subsystem of Path2Models BMID000000141080, a genome-scale metabolic model of Picrophilus torridus (strain ATCC 700027 / DSM 9790 / JCM 10055 / NBRC 100828): 28 reactions and 21 genes.
The model assigns no subsystems; reactions are grouped by the KEGG pathway of their KEGG reaction, so a group may be only a fragment of its pathway. Arrows are two-way because the pipeline did not curate directions.

- H2O + D-glyceraldehyde 3-phosphate + L-tryptophan zwitterion <-> L-serine + (1S,2R)-1-C-(indol-3-yl)glycerol 3-phosphate(2-) in the intracellular. L-serine hydro-lyase [adding 1-C-(indol-3-yl)glycerol 3-phosphate; L-tryptophan and glyceraldehyde-3-phosphate-forming] (EC 4.2.1.20), encoded by PTO0141 or PTO0345 or PTO0346.
- indole + D-glyceraldehyde 3-phosphate <-> (1S,2R)-1-C-(indol-3-yl)glycerol 3-phosphate(2-) in the intracellular. (1S,2R)-1-C-(indol-3-yl)glycerol 3-phosphate D-glyceraldehyde-3-phosphate-lyase (EC 4.1.2.8, 4.2.1.20), encoded by PTO0345.
- H(+) + 1-(2-carboxylatophenylamino)-1-deoxy-D-ribulose 5-phosphate(3-) <-> CO(2) + H2O + (1S,2R)-1-C-(indol-3-yl)glycerol 3-phosphate(2-) in the intracellular. 1-(2-Carboxyphenylamino)-1-deoxy-D-ribulose-5-phosphate carboxy-lyase(cyclizing) (EC 4.1.1.48), encoded by PTO0340.
- H(+) + prephenate <-> CO(2) + H2O + keto-phenylpyruvate in the intracellular. prephenate hydro-lyase (decarboxylating; phenylpyruvate-forming) (EC 1.3.1.12, 4.2.1.51, 4.2.1.91), encoded by PTO1013.
- H(+) + L-arogenate(1-) <-> CO(2) + H2O + L-phenylalanine in the intracellular. L-arogenate hydro-lyase (decarboxylating; L-phenylalanine-forming) (EC 4.2.1.51, 4.2.1.91), encoded by PTO1013.
- prephenate + NAD(+) <-> NADH(2-) + CO(2) + 3-(4-hydroxyphenyl)pyruvate in the intracellular. Prephenate:NAD+ oxidoreductase(decarboxylating) (EC 1.3.1.12, 1.3.1.43, 1.3.1.52), encoded by PTO0836.
- 2-oxoglutarate + L-tyrosine zwitterion <-> 3-(4-hydroxyphenyl)pyruvate + L-glutamate in the intracellular. L-tyrosine:2-oxoglutarate aminotransferase (EC 2.6.1.1, 2.6.1.5, 2.6.1.57, 2.6.1.9), encoded by PTO1109 or PTO0813 or PTO1297.
- CO(2) + 3-(4-hydroxyphenyl)pyruvate + NADPH <-> NADP(+) + prephenate in the intracellular. Prephenate:NADP+ oxidoreductase(decarboxylating) (EC 1.3.1.13, 1.3.1.43), encoded by PTO0836.
- H(+) + NADPH + 3-Dehydroshikimate <-> NADP(+) + shikimate in the intracellular. Shikimate:NADP+ 3-oxidoreductase (EC 1.1.1.25, 1.1.1.282), encoded by PTO0600.
- H(+) + 3-phosphoshikimate + ADP <-> ATP + shikimate in the intracellular. ATP:shikimate 3-phosphotransferase (EC 2.7.1.71), encoded by PTO0601.
- 3-Dehydroshikimate + pyrroloquinoline quinol(3-) <-> pyrroloquinoline quinone + shikimate in the intracellular. Shikimate:pyrroloquinoline-quinone 3-oxidoreductase (EC 1.1.5.8, 1.1.99.25), encoded by PTO0600.
- H(+) + NADH(2-) + 3-Dehydroshikimate <-> shikimate + NAD(+) in the intracellular. shikimate:NAD+ 3-oxidoreductase (EC 1.1.1.-, 1.1.1.25, 1.1.1.282), encoded by PTO0600.
- H2O + NAD(+) + L-phenylalanine <-> H(+) + NADH(2-) + NH4(+) + keto-phenylpyruvate in the intracellular. L-phenylalanine:NAD+ oxidoreductase (deaminating) (EC 1.4.1.20, 1.4.1.9), encoded by PTO0813 or PTO1109 or PTO1297.
- H(+) + anthranilate + H2O + pyruvate <-> NH4(+) + chorismate(2-) in the intracellular. chorismate pyruvate-lyase (amino-accepting; anthranilate-forming) (EC 4.1.3.27), encoded by PTO0341 or PTO0342.
- chorismate(2-) + phosphate <-> 5-O-(1-carboxylatovinyl)-3-phosphonatoshikimate in the intracellular. 5-O-(1-Carboxyvinyl)-3-phosphoshikimate phosphate-lyase (chorismate-forming) (EC 4.2.3.5), encoded by PTO0272 or PTO1520.
- 3-phosphoshikimate + phosphoenolpyruvate <-> 5-O-(1-carboxylatovinyl)-3-phosphonatoshikimate + phosphate in the intracellular. Phosphoenolpyruvate:3-phosphoshikimate 5-O-(1-carboxyvinyl)-transferase (EC 2.5.1.19), encoded by PTO0602.
- H(+) + anthranilate + pyruvate + L-glutamate <-> chorismate(2-) + L-glutamine zwitterion in the intracellular. Chorismate pyruvate-lyase (amino-accepting) (EC 4.1.3.27), encoded by PTO0341 or PTO0342.
- H2O + dioxygen + L-phenylalanine <-> NH4(+) + keto-phenylpyruvate + hydrogen peroxide in the intracellular. L-Phenylalanine:oxygen oxidoreductase (deaminating) (EC 1.4.3.2), encoded by PTO0813 or PTO1109 or PTO1297.
- H(+) + H2O + dioxygen + L-tyrosine zwitterion <-> H(+) + NH4(+) + 3-(4-hydroxyphenyl)pyruvate + hydrogen peroxide in the intracellular. L-Tyrosine:oxygen oxidoreductase (deaminating) (EC 1.4.3.2), encoded by PTO0813 or PTO1109 or PTO1297.
- pyruvate + L-tyrosine zwitterion <-> 3-(4-hydroxyphenyl)pyruvate + L-alanine zwitterion in the intracellular. L-tyrosine:pyruvate aminotransferase (EC 2.6.1.58), encoded by PTO0813 or PTO1109 or PTO1297.
- pyruvate + L-phenylalanine <-> keto-phenylpyruvate + L-alanine zwitterion in the intracellular. L-phenylalanine:pyruvate aminotransferase (EC 2.6.1.58), encoded by PTO0813 or PTO1109 or PTO1297.
- 2-oxoglutarate + L-phenylalanine <-> keto-phenylpyruvate + L-glutamate in the intracellular. L-Phenylalanine:2-oxoglutarate aminotransferase (EC 2.6.1.1, 2.6.1.24, 2.6.1.42, 2.6.1.5, 2.6.1.57, 2.6.1.58, 2.6.1.60, 2.6.1.7, 2.6.1.9), encoded by PTO0813 or PTO1297 or PTO1109.
- H2O + L-tryptophan zwitterion <-> indole + L-serine in the intracellular. L-serine hydro-lyase (adding indole; L-tryptophan-forming) (EC 4.2.1.122, 4.2.1.20), encoded by PTO0141 or PTO0346 or PTO0345.
- H2O + D-erythrose 4-phosphate(2-) + phosphoenolpyruvate <-> 7-phospho-2-dehydro-3-deoxy-D-arabino-heptonate + phosphate in the intracellular. Phosphoenolpyruvate:D-erythrose-4-phosphate C-(1-carboxyvinyl)transferase (phosphate hydrolysing, 2-carboxy-2-oxoethyl-forming) (EC 2.5.1.54, 4.1.2.15), encoded by PTO0339.
- (-)-3-dehydroquinate + phosphate <-> 7-phospho-2-dehydro-3-deoxy-D-arabino-heptonate in the intracellular. 2-Dehydro-3-deoxy-D-arabino-heptonate 7-phosphate phosphate-lyase (cyclyzing) (EC 4.2.3.4, 4.6.1.3), encoded by PTO0599.
- anthranilate + 5-phosphoribosyl diphosphate <-> diphosphate(3-) + N-(5-phosphonato-beta-D-ribosyl)anthranilate in the intracellular. N-(5-Phospho-D-ribosyl)anthranilate:pyrophosphate phosphoribosyl-transferase (EC 2.4.2.18), encoded by PTO0344.
- N-(5-phosphonato-beta-D-ribosyl)anthranilate <-> 1-(2-carboxylatophenylamino)-1-deoxy-D-ribulose 5-phosphate(3-) in the intracellular. N-(5-Phospho-beta-D-ribosyl)anthranilate ketol-isomerase (EC 5.3.1.24), encoded by PTO0343.
- H2O + 3-Dehydroshikimate <-> (-)-3-dehydroquinate in the intracellular. 3-Dehydroquinate hydro-lyase (EC 4.2.1.10), encoded by PTO0596.

Genes: PTO0141, PTO0345, PTO0346, PTO1109, PTO0813, PTO1297, PTO0339, PTO0272, PTO1520, PTO0340, PTO0343, PTO0344, PTO0341, PTO0342, PTO1013, PTO0836, PTO0602, PTO0601, PTO0600, PTO0596, PTO0599

Subsystem: Phenylalanine, tyrosine and tryptophan biosynthesis